# Oropetium_20150105_00552 targets

Organism: Oropetium thomaeum
Source: PlantRegMap
Method: promoter scan with the factor's binding motif, no further support

Genes with the motif in their promoter (152):
Oropetium_20150105_22360, Oropetium_20150105_23704, Oropetium_20150105_26435, Oropetium_20150105_22911, Oropetium_20150105_19164, Oropetium_20150105_11966, Oropetium_20150105_05898, Oropetium_20150105_05918, Oropetium_20150105_20542, Oropetium_20150105_25997, Oropetium_20150105_18129, Oropetium_20150105_19070, Oropetium_20150105_07376, Oropetium_20150105_14900, Oropetium_20150105_03434, Oropetium_20150105_22829, Oropetium_20150105_06952, Oropetium_20150105_16378, Oropetium_20150105_11116, Oropetium_20150105_12055, Oropetium_20150105_18873, Oropetium_20150105_23757, Oropetium_20150105_24827, Oropetium_20150105_06393, Oropetium_20150105_04776,
Oropetium_20150105_15205, Oropetium_20150105_05763, Oropetium_20150105_27972, Oropetium_20150105_00329, Oropetium_20150105_25840, Oropetium_20150105_26518, Oropetium_20150105_07286, Oropetium_20150105_16764, Oropetium_20150105_09980, Oropetium_20150105_00170, Oropetium_20150105_13583, Oropetium_20150105_06177, Oropetium_20150105_16273, Oropetium_20150105_04957, Oropetium_20150105_23676, Oropetium_20150105_14307, Oropetium_20150105_14891, Oropetium_20150105_08947, Oropetium_20150105_18516, Oropetium_20150105_23744, Oropetium_20150105_20503, Oropetium_20150105_00216, Oropetium_20150105_22530, Oropetium_20150105_13255, Oropetium_20150105_16318,
Oropetium_20150105_03571, Oropetium_20150105_02291, Oropetium_20150105_15134, Oropetium_20150105_00526, Oropetium_20150105_10028, Oropetium_20150105_20084, Oropetium_20150105_02988, Oropetium_20150105_11520, Oropetium_20150105_23051, Oropetium_20150105_16654, Oropetium_20150105_16582, Oropetium_20150105_01860, Oropetium_20150105_26310, Oropetium_20150105_18471, Oropetium_20150105_26471, Oropetium_20150105_16417, Oropetium_20150105_22365, Oropetium_20150105_01025, Oropetium_20150105_03061, Oropetium_20150105_19042, Oropetium_20150105_04987, Oropetium_20150105_23303, Oropetium_20150105_11967, Oropetium_20150105_24505, Oropetium_20150105_23454,
Oropetium_20150105_16662, Oropetium_20150105_16343, Oropetium_20150105_13408, Oropetium_20150105_12238, Oropetium_20150105_10256, Oropetium_20150105_22248, Oropetium_20150105_13994, Oropetium_20150105_24594, Oropetium_20150105_17248, Oropetium_20150105_22356, Oropetium_20150105_00932, Oropetium_20150105_28313, Oropetium_20150105_22258, Oropetium_20150105_20283, Oropetium_20150105_07559, Oropetium_20150105_16763, Oropetium_20150105_21692, Oropetium_20150105_18837, Oropetium_20150105_23290, Oropetium_20150105_07800, Oropetium_20150105_09752, Oropetium_20150105_14840, Oropetium_20150105_23909, Oropetium_20150105_26165, Oropetium_20150105_01383,
Oropetium_20150105_22330, Oropetium_20150105_01836, Oropetium_20150105_22529, Oropetium_20150105_10664, Oropetium_20150105_08528, Oropetium_20150105_09167, Oropetium_20150105_28068, Oropetium_20150105_26520, Oropetium_20150105_08201, Oropetium_20150105_05897, Oropetium_20150105_18869, Oropetium_20150105_17169, Oropetium_20150105_16285, Oropetium_20150105_24897, Oropetium_20150105_27701, Oropetium_20150105_00964, Oropetium_20150105_20421, Oropetium_20150105_05067, Oropetium_20150105_13748, Oropetium_20150105_23956, Oropetium_20150105_22368, Oropetium_20150105_00920, Oropetium_20150105_13832, Oropetium_20150105_23677, Oropetium_20150105_07789,
Oropetium_20150105_05762, Oropetium_20150105_14331, Oropetium_20150105_11629, Oropetium_20150105_17168, Oropetium_20150105_19073, Oropetium_20150105_12812, Oropetium_20150105_01041, Oropetium_20150105_01344, Oropetium_20150105_28151, Oropetium_20150105_07797, Oropetium_20150105_19768, Oropetium_20150105_13905, Oropetium_20150105_25374, Oropetium_20150105_08718, Oropetium_20150105_22121, Oropetium_20150105_24923, Oropetium_20150105_02760, Oropetium_20150105_05435, Oropetium_20150105_13794, Oropetium_20150105_02045, Oropetium_20150105_16727, Oropetium_20150105_14979, Oropetium_20150105_07634, Oropetium_20150105_00622, Oropetium_20150105_00339,
Oropetium_20150105_03756, Oropetium_20150105_17249
